GDP-alpha-D-mannose biosynthesis in Trichinella pseudospiralis

Class: Nucleotide-sugar biosynthesis. Proteins placed by automatic annotation (unreviewed entries).

Sub-pathway: alpha-D-mannose 1-phosphate from D-fructose 6-phosphate
Step 1 of 2: mannose-6-phosphate isomerase (EC 5.3.1.8). Genes: MPI (T4D_2504, A0A0V1FXL4), MPI (T4B_11876, A0A0V1IR77)
  D-mannose 6-phosphate = D-fructose 6-phosphate [RHEA:12356]
Step 2 of 2: phosphomannomutase (EC 5.4.2.8). Genes: F52B11.2 (T4A_11299, A0A0V1FQ99), F52B11.2 (T4B_12131, A0A0V1HUL1)
  alpha-D-mannose 1-phosphate = D-mannose 6-phosphate [RHEA:11140]

Not placed at a step:
Other members. Genes: gmppb (T4A_11108, A0A0V1E3A3), gmppb (T4D_17046, A0A0V1FIM7), F52B11.2 (T4B_12131, A0A0V1HVA5)
